One subsystem of AGORA2 Enterococcus gallinarum ERR2221329, a genome-scale metabolic model of Enterococcus gallinarum ERR2221329, version 2.01: 6 reactions and 7 genes.

- 2-Oxoglutarate + D-alanine ⇌ D-Glutamate + Pyruvate in the cytosol. D-alanine transaminase (EC 2.6.1.21), encoded by ERR2221329.contigs.RAST.CDS.1002. MetaNetX MNXR629.
- D-Glutamate ⇌ L-glutamate in the cytosol. glutamate racemase (EC 5.1.1.3), encoded by ERR2221329.contigs.RAST.CDS.1041. MetaNetX MNXR31606.
- ATP + L-glutamate + Ammonium → ADP + L-glutamine + proton + hydrogenphosphate in the cytosol. Glutamine Synthetase (EC 6.3.1.2), encoded by ERR2221329.contigs.RAST.CDS.345. Rhea 16172; KEGG R00253; MetaNetX MNXR100024.
- 2 L-glutamate + Nicotinamide adenine dinucleotide phosphate ⇌ 2-Oxoglutarate + L-glutamine + proton + Nicotinamide adenine dinucleotide phosphate - reduced in the cytosol. L-Glutamate:NADP+ oxidoreductase (transaminating) (EC 1.4.1.13), encoded by ERR2221329.contigs.RAST.CDS.1401 and ERR2221329.contigs.RAST.CDS.1402. MetaNetX MNXR31609.
- L-glutamate + Water + Nicotinamide adenine dinucleotide phosphate ⇌ 2-Oxoglutarate + proton + Nicotinamide adenine dinucleotide phosphate - reduced + Ammonium in the cytosol. glutamate dehydrogenase (NADP) (EC 1.4.1.4), encoded by ERR2221329.contigs.RAST.CDS.1498. MetaNetX MNXR82980.
- L-glutamate + proton → 4-Aminobutanoate + Carbon dioxide in the cytosol. Glutamate Decarboxylase (EC 4.1.1.15), encoded by ERR2221329.contigs.RAST.CDS.1717. Rhea 17788; KEGG R00261; MetaNetX MNXR95942.

Subsystem: Glutamate metabolism